Organism: Lentibacillus persicus. Proteins placed by automatic annotation (unreviewed entries).

Sub-pathway: D-alanine from L-alanine
Step 1 of 1: alanine racemase (EC 5.1.1.1). Genes: SAMN05216238_11065 (A0A1I1YRP2), SAMN05216238_11383 (A0A1I1ZVI6)
  L-alanine = D-alanine [RHEA:20249]

Pathway: D-alanine biosynthesis (amino-acid biosynthesis) in Lentibacillus persicus.
